Organism: Marinobacter nauticus VT8. Proteins placed by automatic annotation (unreviewed entries).

Member: ethanolamine ammonia-lyase (EC 4.3.1.7). Genes: eutB (Maqu_1240, A1U011), eutC (Maqu_1241, A1U012), eutB (Maqu_2941, A1U4U6), eutC (Maqu_2942, A1U4U7)
  ethanolamine = acetaldehyde + NH4(+) [RHEA:15313]

Pathway: ethanolamine degradation (amine and polyamine degradation) in Marinobacter nauticus VT8.
